Pathway: Leishmaniasis - Artibeus jamaicensis (Jamaican fruit-eating bat)
KEGG pathway ajm05140
Organism: Artibeus jamaicensis (Jamaican fruit-eating bat) (Eukaryotes > Animals > Mammals > Chiroptera)
Genes are placed on KEGG's reference pathway by orthology. The organism may not use every step.
Class: Human Diseases > Infectious disease: parasitic

[Interactions and regulation (reference wiring, genes placed by orthology)]
- Key: -> activation, -| inhibition, => induced expression, =| repressed expression, --- binding, -+- dissociation, ..> indirect effect, -/- lost interaction, ... state change.
- TLR4/TLR2 -> MYD88
- TLR4/TLR2 -> NOS2 (indirect effect)
- MYD88 -> IRAK1/IRAK4
- IRAK1/IRAK4 -> TRAF6
- TRAF6 -> the complex of TAB1/TAB2 + MAP3K7
- the complex of TAB1/TAB2 + MAP3K7 -> NFKBIB/NFKBIA (phosphorylation, indirect effect)
- NFKBIB/NFKBIA -+- NFKB1/RELA
- NFKB1/RELA => IL1A; IL1B/119045049 [IL1B]; IL12A/IL12B; TNF
- NOS2 -> Nitric oxide
- IL4 -| NOS2 (indirect effect)
- IL10 -| NOS2 (indirect effect)
- C3 --- ITGAM/ITGB2
- ITGAM/ITGB2 -> PTGS2 (indirect effect)
- PTGS2 -> Prostaglandin E2
- TGFB1/TGFB2/TGFB3 -| NOS2 (indirect effect)
- FCGR1A/119052436 [FCGR2A]/119052423 [FCGR3] -> MAPK14 group (MAPK14, MAPK13, MAPK12, MAPK11); PTGS2 (indirect effect)
- MAPK14 group => NOS2; IL12A/IL12B
- EEF1A1/EEF1A2/119044306 [EEF1A] -> PTPN6
- PTPN6 -| MAPK3/MAPK1; JAK1/JAK2 (dephosphorylation)
- MAPK3/MAPK1 -> ELK1; JUN (phosphorylation)
- ELK1 => FOS
- JAK1/JAK2 -> STAT1 (phosphorylation)
- STAT1 => NOS2; IL12A/IL12B; 119035699 [MHC2] group (119035699 [MHC2], 119038537 [MHC2], 119040562 [MHC2], 119040793 [MHC2], 119040794 [MHC2], 119048626 [MHC2], 119049925 [MHC2], 119052984 [MHC2], 119052987 [MHC2], 119055692 [MHC2], 119055693 [MHC2], 119055694 [MHC2], 119056744 [MHC2], 119056745 [MHC2], 119057940 [MHC2], 119060698 [MHC2], 119061214 [MHC2], 119062087 [MHC2])
- N-Acylsphingosine -| PRKCB
- N-Acylsphingosine -| MAPK3/MAPK1 (indirect effect)
- PRKCB -> the complex of NCF2 + NCF4 + NCF1
- PRKCB -> MAPK3/MAPK1 (phosphorylation)
- the complex of NCF2 + NCF4 + NCF1 -+- the complex of CYBB + 119047041 [CYBA]
- IFNG --- the complex of IFNGR1 + IFNGR2
- the complex of IFNGR1 + IFNGR2 --- JAK1/JAK2
- the complex of IFNGR1 + IFNGR2 => MARCKSL1 (indirect effect)

[Genes]
- NFKB1 (119057921): nuclear factor NF-kappa-B p105 subunit isoform X1 [K02580]
- NFKBIB (119040143): NF-kappa-B inhibitor beta [K02581]
- TNF (119053704): tumor necrosis factor isoform X1 [K03156]
- TRAF6 (119036455): TNF receptor-associated factor 6 [K03175; EC 2.3.2.27]
- 119044306: elongation factor 1-alpha [K03231]
- EEF1A1 (119050843): elongation factor 1-alpha 1 [K03231]
- EEF1A2 (119055376): elongation factor 1-alpha 2 [K03231]
- C3 (119063704): complement C3 [K03990]
- MAPK3 (119040930): mitogen-activated protein kinase 3 [K04371; EC 2.7.11.24]
- MAPK1 (119059157): mitogen-activated protein kinase 1 [K04371; EC 2.7.11.24]
- ELK1 (119060124): ETS domain-containing protein Elk-1 [K04375]
- FOS (119049259): protein c-Fos [K04379]
- IL1A (119065843): interleukin-1 alpha [K04383]
- TAB1 (119060232): TGF-beta-activated kinase 1 and MAP3K7-binding protein 1 isoform X1 [K04403]
- TAB2 (119057909): TGF-beta-activated kinase 1 and MAP3K7-binding protein 2 isoform X1 [K04404]
- MAP3K7 (119041421): mitogen-activated protein kinase kinase kinase 7 isoform X1 [K04427; EC 2.7.11.25]
- MAPK14 (119050071): mitogen-activated protein kinase 14 isoform X1 [K04441; EC 2.7.11.24]
- MAPK13 (119050081): mitogen-activated protein kinase 13 isoform X2 [K04441; EC 2.7.11.24]
- MAPK12 (119060490): mitogen-activated protein kinase 12 [K04441; EC 2.7.11.24]
- MAPK11 (119060539): mitogen-activated protein kinase 11 isoform X1 [K04441; EC 2.7.11.24]
- JAK2 (119048039): tyrosine-protein kinase JAK2 isoform X1 [K04447; EC 2.7.10.2]
- JUN (119051654): transcription factor Jun [K04448]
- 119045049: interleukin-1 beta-like [K04519]
- IL1B (119065847): interleukin-1 beta [K04519]
- IFNG (119042309): interferon gamma [K04687]
- MYD88 (119051446): myeloid differentiation primary response protein MyD88 isoform X1 [K04729]
- IRAK1 (119053563): interleukin-1 receptor-associated kinase 1 [K04730; EC 2.7.11.1]
- IRAK4 (119061695): interleukin-1 receptor-associated kinase 4 isoform X1 [K04733; EC 2.7.11.1]
- NFKBIA (119062929): NF-kappa-B inhibitor alpha [K04734]
- RELA (119050282): transcription factor p65 [K04735]
- IFNGR1 (119051850): interferon gamma receptor 1 [K05132]
- IFNGR2 (119035735): interferon gamma receptor 2 [K05133]
- IL12A (128626235): interleukin-12 subunit alpha isoform X1 [K05406]
- IL12B (119054378): interleukin-12 subunit beta [K05425]
- IL4 (119037707): interleukin-4 [K05430]
- IL10 (119056783): interleukin-10 [K05443]
- PTPN6 (119065712): tyrosine-protein phosphatase non-receptor type 6 isoform X1 [K05697; EC 3.1.3.48]
- ITGB1 (119043116): integrin beta-1 isoform X2 [K05719]
- ITGAM (119038027): integrin alpha-M isoform X1 [K06461]
- 119052423: low affinity immunoglobulin gamma Fc region receptor III-B-like isoform X1 [K06463]
- ITGB2 (119058752): integrin beta-2 [K06464]
- 119052436: low affinity immunoglobulin gamma Fc region receptor III-like isoform X1 [K06472]
- ITGA4 (119037762): integrin alpha-4 isoform X1 [K06483]
- FCGR1A (119064971): high affinity immunoglobulin gamma Fc receptor I [K06498]
- 119035699: MHC class II antigen [K06752]
- 119038537: MHC class II antigen [K06752]
- 119040562: SLA class II histocompatibility antigen, DQ haplotype D alpha chain-like [K06752]
- 119040793: SLA class II histocompatibility antigen, DQ haplotype D alpha chain-like [K06752]
- 119040794: MHC class II antigen [K06752]
- 119048626: MHC class II antigen [K06752]
- 119049925: HLA class II histocompatibility antigen, DR alpha chain-like [K06752]
- 119052984: MHC class II antigen [K06752]
- 119052987: MHC class II antigen [K06752]
- 119055692: DLA class II histocompatibility antigen, DR-1 beta chain-like [K06752]
- 119055693: MHC class II antigen [K06752]
- 119055694: HLA class II histocompatibility antigen, DR alpha chain-like [K06752]
- 119056744: MHC class II antigen [K06752]
- 119056745: MHC class II antigen [K06752]
- 119057940: SLA class II histocompatibility antigen, DQ haplotype D alpha chain-like [K06752]
- 119060698: LOW QUALITY PROTEIN: HLA class II histocompatibility antigen, DP alpha 1 chain-like [K06752]
- 119061214: H-2 class II histocompatibility antigen, A-D beta chain-like [K06752]
- 119062087: MHC class II antigen [K06752]
- 119047041: cytochrome b-245 light chain isoform X1 [K08009]
- NCF2 (119049621): neutrophil cytosol factor 2 [K08010]
- NCF1 (119042037): neutrophil cytosol factor 1 [K08011]
- NCF4 (119060311): neutrophil cytosol factor 4 isoform X1 [K08012]
- TLR2 (119065905): toll-like receptor 2 isoform X1 [K10159]
- TLR4 (119056324): toll-like receptor 4 isoform X1 [K10160]
- JAK1 (119042494): tyrosine-protein kinase JAK1 [K11217; EC 2.7.10.2]
- STAT1 (119062093): signal transducer and activator of transcription 1-alpha/beta isoform X1 [K11220]
- PTGS2 (119059729): prostaglandin G/H synthase 2 [K11987; EC 1.14.99.1]
- NOS2 (119062015): LOW QUALITY PROTEIN: nitric oxide synthase, inducible [K13241; EC 1.14.13.39]
- TGFB1 (119058462): transforming growth factor beta-1 proprotein [K13375]
- TGFB2 (119045813): transforming growth factor beta-2 proprotein isoform X1 [K13376]
- TGFB3 (119049266): transforming growth factor beta-3 proprotein [K13377]
- MARCKSL1 (119052291): MARCKS-related protein [K13536]
- PRKCB (119043241): protein kinase C beta type isoform X1 [K19662; EC 2.7.11.13]
- CYBB (119063653): cytochrome b-245 heavy chain [K21421; EC 1.-.-.-]
